Pathway: Base excision repair - Actinoallomurus sp. NBC_01490
KEGG pathway actq03410
Organism: Actinoallomurus sp. NBC_01490 (Prokaryotes > Bacteria > Actinomycetota > Actinoallomurus)
Derived from the reference map by orthology, which does not show that the pathway is active here.
Class: Genetic Information Processing > Replication and repair

[Genes]
  nth (OG417_00785): endonuclease III [K10773; EC 3.2.2.-, 4.2.99.18]
  ung (OG417_17690): uracil-DNA glycosylase [K03648; EC 3.2.2.27]
  OG417_49795: DUF4279 domain-containing protein [K03575; EC 3.2.2.31]
  OG417_27130: DNA-3-methyladenine glycosylase [K03652; EC 3.2.2.21]
  OG417_02570: Fpg/Nei family DNA glycosylase [K10563; EC 3.2.2.23, 4.2.99.18]
  mutM (OG417_16835): bifunctional DNA-formamidopyrimidine glycosylase/DNA-(apurinic or apyrimidinic site) lyase [K10563; EC 3.2.2.23, 4.2.99.18]
  OG417_49155: hypothetical protein [K10563; EC 3.2.2.23, 4.2.99.18]
  OG417_17785: DNA glycosylase [K05522; EC 3.2.2.-, 4.2.99.18]
  OG417_15365: hypothetical protein [K01247; EC 3.2.2.21]
  OG417_29640: helix-turn-helix domain-containing protein [K13529; EC 3.2.2.21]
  OG417_38535: helix-turn-helix domain-containing protein [K13529; EC 3.2.2.21]
  OG417_42600: DNA-3-methyladenine glycosylase I [K01246; EC 3.2.2.20]
  mug (OG417_38715): G/U mismatch-specific DNA glycosylase [K03649; EC 3.2.2.28]
  OG417_43795: uracil-DNA glycosylase [K21929; EC 3.2.2.27]
  OG417_46085: UdgX family uracil-DNA binding protein [K21929; EC 3.2.2.27]
  OG417_01750: deoxyribonuclease IV [K01151; EC 3.1.21.2]
  OG417_19700: deoxyribonuclease IV [K01151; EC 3.1.21.2]
  polA (OG417_20985): DNA polymerase I [K02335; EC 2.7.7.7]
  ligA (OG417_16175): NAD-dependent DNA ligase LigA [K01972; EC 6.5.1.2]
  ligA (OG417_40635): NAD-dependent DNA ligase LigA [K01972; EC 6.5.1.2]
